Exchange and demand reactions in Prevotella ihumii Marseille P3385
Subsystem of EMBL GEMs Prevotella ihumii Marseille P3385, a genome-scale metabolic model of Prevotella ihumii Marseille P3385. It holds 114 reactions.

Boundary reactions, extracellular space, both ways: D-Glucose; H2O; Meso-2,6-Diaminoheptanedioate; H+; 2-Phosphoglycolate; L-Leucine; 3'-AMP; 3'-cmp; 3'-GMP; 3-Hydroxypropanoate; 3-Methylbutanoic acid; 3'-UMP; Chloride; L-alanine-D-glutamate-meso-2,6-diaminoheptanedioate-D-alanine; Acetaldehyde; N-Acetyl-D-glucosamine; Acetate; Phosphate; Adenosine; Inosine; Ammonium; Adenine; L-Asparagine; L-Glutamine; L-Threonine; L-Arginine; Allantoin; Cys-Gly; Maltotriose; N-Acetyl-D-glucosamine(anhydrous)N-Acetylmuramic acid; Fe3+; L-Lysine; L-Aspartate; L-Phenylalanine; Potassium; Methanol; Butyrate (n-C4:0); Calcium; Citrate; Magnesium; Mn2+; Co2+; Zinc; Formate; Cold adapted KDO(2)-lipid (A); Oxalate; CO2; Cu2+; O2; L-Glutamate; Cytidine; Deoxyadenosine; Deoxyinosine; Decanoate (n-C10:0); Deoxycytidine; Deoxyguanosine; D-Lactate; Deoxyuridine; Phosphoethanolamine KDO(2)-lipid (A); Tetradecanoate (n-C14:0); Ethanolamine; Ethanol; H2; Fe2+; Enterochelin; Fe-enterobactin; Folate; Sn-Glycero-3-phosphoethanolamine; Galactitol; Reduced glutathione; D-Glucuronate; Glycerol 3-phosphate; D-Glyceraldehyde; Glycolate; Glycerol; Guanosine; Oxidized glutathione; Hydrogen peroxide; Guanine; Hydrogen sulfide; L-Histidine; 4-Hydroxyphenylacetate; Hypoxanthine; Isobutyrate; L-Isoleucine; KDO(2)-lipid IV(A); L-alanine-L-glutamate; Undecaprenyl diphosphate; Nitrite; Nitrate; Uridine; Undecaprenyl diphosphate galactose-rhamnose-mannose-abequose-acetyl; Octanoate (n-C8:0); Phthiocerol dimycocerosate A (Mtb); Propionate (n-C3:0); L-Prolinylglycine; Pullulan (n=1200 repeat units, alpha-1,4 and alph-1,6 bounds); Pyruvate; Sulfate; L-Valine; Spermidine; Urea; Salmochelin-S4-Fe-III; Salmochelin-S4; D-tartrate; Thymidine; Toluene; Trehalose; Undecaprenyl phosphate; Uracil; Xanthine; Xanthosine.
Boundary reactions, cytosol, leaves the system: 4-Hydroxy-benzyl alcohol; (2R,4S)-2-methyl-2,3,3,4-tetrahydroxytetrahydrofuran.